L-proline degradation into L-glutamate in Dokdonia sinensis

Class: Amino-acid degradation. Proteins placed by automatic annotation (unreviewed entries).

Sub-pathway: L-glutamate from L-proline
Step 2 of 2: L-glutamate gamma-semialdehyde dehydrogenase (EC 1.2.1.88). Genes: pruA (EAX61_14880, A0A3M0FV42)
  L-glutamate 5-semialdehyde + NAD(+) + H2O = L-glutamate + NADH + 2 H(+) [RHEA:30235]
